One subsystem of EMBL GEMs Chryseobacterium indologenes AA5, a genome-scale metabolic model of Chryseobacterium indologenes AA5: 3 reactions and 1 gene.
The model file names no subsystems; reactions are grouped by the subsystem or pathway that their identifiers have in BiGG, VMH, KEGG or MetaCyc, so a group may be only a fragment of its pathway.

- H+ [periplasm] + 3 Hydroxyphenylacetic acid [periplasm] → H+ [cytosol] + 3 Hydroxyphenylacetic acid [cytosol]. HPA permease, no gene assigned.
- H+ + Nicotinamide adenine dinucleotide - reduced + O2 + 3 Hydroxyphenylacetic acid → H2O + Nicotinamide adenine dinucleotide + 3-4-Dihydroxyphenylacetate in the cytosol. HPA monooxygenase (EC 1.14.14.9), no gene assigned.
- Phenylacetic acid [extracellular space] ⇌ Phenylacetic acid [periplasm]. Phenylacetic acid transport via outer membrane porin, encoded by WP_079243137.1.

Subsystem: Aromatic Acid Breakdown